A KEGG organism pathway
Organism: Kyrpidia tusciae (Prokaryotes > Bacteria > Bacilli > Kyrpidia)
Derived from the reference map by orthology, which does not show that the pathway is active here.

[Reaction sequence 1 (genes listed for only part of it)]
1. Tetrahydrofolate <=> 5,10-Methylenetetrahydrofolate. 5,10-Methylenetetrahydrofolate + Glycine + H2O <=> Tetrahydrofolate + L-Serine (R00945, EC 2.1.2.1). Catalysed by glycine hydroxymethyltransferase: Btus_3244.
2. 5,10-Methylenetetrahydrofolate <=> 5,10-Methenyltetrahydrofolate. 5,10-Methylenetetrahydrofolate + NADP+ <=> 5,10-Methenyltetrahydrofolate + NADPH (R01220, EC 1.5.1.5). Catalysed by methylenetetrahydrofolate dehydrogenase (NADP+) / methenyltetrahydrofolate cyclohydrolase: Btus_0736.
3. 5,10-Methenyltetrahydrofolate <=> 10-Formyltetrahydrofolate. 5,10-Methenyltetrahydrofolate + H2O <=> 10-Formyltetrahydrofolate + H+ (R01655, EC 3.5.4.9). Catalysed by methylenetetrahydrofolate dehydrogenase (NADP+) / methenyltetrahydrofolate cyclohydrolase: Btus_0736.
4. 10-Formyltetrahydrofolate <=> Tetrahydrofolate. Reaction R00943. No gene is listed for this step.

[Further reactions]
* 5-Methyltetrahydrofolate <=> Tetrahydrofolate. 5-Methyltetrahydrofolate + L-Homocysteine <=> Tetrahydrofolate + L-Methionine (R00946, EC 2.1.1.13). Catalysed by 5-methyltetrahydrofolate--homocysteine methyltransferase: Btus_0327.
* Tetrahydrofolate <=> 5,10-Methylenetetrahydrofolate. [Protein]-S8-aminomethyldihydrolipoyllysine + Tetrahydrofolate <=> Dihydrolipoylprotein + 5,10-Methylenetetrahydrofolate + Ammonia (R04125, EC 2.1.2.10). Catalysed by glycine cleavage system T protein (aminomethyltransferase): Btus_2221, Btus_0709.
* 5,10-Methylenetetrahydrofolate => 5-Methyltetrahydrofolate. 5-Methyltetrahydrofolate + NAD+ <=> 5,10-Methylenetetrahydrofolate + NADH + H+ (R07168, EC 1.5.1.54). Catalysed by methylenetetrahydrofolate reductase (NADH): Btus_0625.
* 5,10-Methenyltetrahydrofolate => Folinic acid. Folinic acid <=> 5,10-Methenyltetrahydrofolate + H2O (R02300, EC 2.1.2.10). Catalysed by glycine cleavage system T protein (aminomethyltransferase): Btus_2221, Btus_0709.
* Folinic acid => 5,10-Methenyltetrahydrofolate. ATP + Folinic acid + H+ <=> ADP + Orthophosphate + 5,10-Methenyltetrahydrofolate (R02301, EC 6.3.3.2). Catalysed by 5-formyltetrahydrofolate cyclo-ligase: Btus_0229.
* 5,10-Methenyltetrahydrofolate => Tetrahydrofolate. 5'-Phosphoribosylglycinamide + 5,10-Methenyltetrahydrofolate + H2O <=> 5'-Phosphoribosyl-N-formylglycinamide + Tetrahydrofolate (R04326, EC 2.1.2.2). Catalysed by phosphoribosylglycinamide formyltransferase 1: Btus_0821.
* 10-Formyltetrahydrofolate => Tetrahydrofolate. 10-Formyltetrahydrofolate + H2O <=> Formate + Tetrahydrofolate (R00944, EC 3.5.1.10). Catalysed by formyltetrahydrofolate deformylase: Btus_0289.
* 10-Formyltetrahydrofolate => Tetrahydrofolate. L-Methionyl-tRNA + 10-Formyltetrahydrofolate <=> Tetrahydrofolate + N-Formylmethionyl-tRNA (R03940, EC 2.1.2.9). Catalysed by methionyl-tRNA formyltransferase: Btus_1422.
* 10-Formyltetrahydrofolate <=> Tetrahydrofolate. 10-Formyltetrahydrofolate + 5'-Phosphoribosylglycinamide <=> Tetrahydrofolate + 5'-Phosphoribosyl-N-formylglycinamide (R04325, EC 2.1.2.2). Catalysed by phosphoribosylglycinamide formyltransferase 1: Btus_0821.
* 10-Formyltetrahydrofolate <=> Tetrahydrofolate. 10-Formyltetrahydrofolate + 1-(5'-Phosphoribosyl)-5-amino-4-imidazolecarboxamide <=> Tetrahydrofolate + 1-(5'-Phosphoribosyl)-5-formamido-4-imidazolecarboxamide (R04560, EC 2.1.2.3). Catalysed by phosphoribosylaminoimidazolecarboxamide formyltransferase / IMP cyclohydrolase: Btus_0822.

The pathway described above: One carbon pool by folate - Kyrpidia tusciae
KEGG pathway bts00670
Class: Metabolism > Metabolism of cofactors and vitamins

[Modules complete in this genome]
* Glycine cleavage system (M00621)
